Organism: Capsicum annuum
Source: MapMan bin assignment (PLAZA 5.0)

Component CSN1 (1):
CAN.G170.26

Component CSN2 (3):
CAN.G128.106, CAN.G1332.3, CAN.G96.3

Component CSN3 (3):
CAN.G1965.13, CAN.G473.64, CAN.G473.77

Component CSN4 (2):
CAN.G1126.40, CAN.G416.53

Component CSN5 (1):
CAN.G65.161

Component CSN6 (1):
CAN.G943.20

Component CSN7 (1):
CAN.G1473.15

Component CSN8 (2):
CAN.G1352.10, CAN.G1352.11

MapMan bin: Protein homeostasis > ubiquitin-proteasome system > ubiquitin-fold protein deconjugation > RUB deconjugation > COP9 signalosome complex
Identifier: 19.2.3.3.1
Parent bin: Protein homeostasis > ubiquitin-proteasome system > ubiquitin-fold protein deconjugation > RUB deconjugation
Child terms with annotated genes: Protein homeostasis > ubiquitin-proteasome system > ubiquitin-fold protein deconjugation > RUB deconjugation > COP9 signalosome complex > component CSN1 (1); Protein homeostasis > ubiquitin-proteasome system > ubiquitin-fold protein deconjugation > RUB deconjugation > COP9 signalosome complex > component CSN2 (3); Protein homeostasis > ubiquitin-proteasome system > ubiquitin-fold protein deconjugation > RUB deconjugation > COP9 signalosome complex > component CSN3 (3); Protein homeostasis > ubiquitin-proteasome system > ubiquitin-fold protein deconjugation > RUB deconjugation > COP9 signalosome complex > component CSN4 (2); Protein homeostasis > ubiquitin-proteasome system > ubiquitin-fold protein deconjugation > RUB deconjugation > COP9 signalosome complex > component CSN5 (1); Protein homeostasis > ubiquitin-proteasome system > ubiquitin-fold protein deconjugation > RUB deconjugation > COP9 signalosome complex > component CSN6 (1); Protein homeostasis > ubiquitin-proteasome system > ubiquitin-fold protein deconjugation > RUB deconjugation > COP9 signalosome complex > component CSN7 (1); Protein homeostasis > ubiquitin-proteasome system > ubiquitin-fold protein deconjugation > RUB deconjugation > COP9 signalosome complex > component CSN8 (2)
